Organism: Mycoplana dimorpha. Proteins placed by automatic annotation (unreviewed entries).

Sub-pathway: malonyl-CoA from acetyl-CoA
Step 1 of 1: biotin carboxylase (EC 6.3.4.14). Genes: C7449_102431 (A0A2T5BEZ8), C7449_101582 (A0A2T5BIW7)
  N(6)-biotinyl-L-lysyl-[protein] + hydrogencarbonate + ATP = N(6)-carboxybiotinyl-L-lysyl-[protein] + ADP + phosphate + H(+) [RHEA:13501]
Step 1 of 1: acetyl-CoA carboxytransferase (EC 2.1.3.15). Genes: accD (C7449_10338, A0A2T5BAL5), accA (C7449_103548, A0A2T5BC17)
  N(6)-carboxybiotinyl-L-lysyl-[protein] + acetyl-CoA = N(6)-biotinyl-L-lysyl-[protein] + malonyl-CoA [RHEA:54728]

Pathway: malonyl-CoA biosynthesis (lipid metabolism) in Mycoplana dimorpha.
